Fe-Mo cofactor biosynthesis in Pelosinus fermentans B4

Class: Cofactor biosynthesis. Proteins placed by automatic annotation (unreviewed entries).

Other members. Genes: FB4_2475 (I8RJ85), FB4_4478 (I9AW37), FB4_3160 (I9B0I3), FB4_4517 (I9LA32), FB4_3162 (I9LDX3)
